Organism: Streptomyces kaniharaensis. Proteins placed by automatic annotation (unreviewed entries).

Sub-pathway: D-alanine from L-alanine
Step 1 of 1: alanine racemase (EC 5.1.1.1). Genes: alr (F7Q99_10225, A0A6N7KPI6)
  L-alanine = D-alanine [RHEA:20249]

Pathway: D-alanine biosynthesis (amino-acid biosynthesis) in Streptomyces kaniharaensis.
